Riboflavin biosynthesis in Candidatus Kinetoplastidibacterium galati TCC219

Class: Cofactor biosynthesis. Proteins placed by automatic annotation (unreviewed entries).

Sub-pathway: 2-hydroxy-3-oxobutyl phosphate from D-ribulose 5-phosphate
Step 1 of 1: 3,4-dihydroxy-2-butanone-4-phosphate synthase (EC 4.1.99.12). Genes: ST1E_0570 (M1M105)
  D-ribulose 5-phosphate = (2S)-2-hydroxy-3-oxobutyl phosphate + formate + H(+) [RHEA:18457]

Sub-pathway: 5-amino-6-(D-ribitylamino)uracil from GTP
Step 2 of 4: diaminohydroxyphosphoribosylaminopyrimidine deaminase (EC 3.5.4.26); 5-amino-6-(5-phosphoribosylamino)uracil reductase (EC 1.1.1.193). Genes: ST1E_0028 (M1MBW8)
  2,5-diamino-6-hydroxy-4-(5-phosphoribosylamino)-pyrimidine + H2O + H(+) = 5-amino-6-(5-phospho-D-ribosylamino)uracil + NH4(+) [RHEA:21868]
  5-amino-6-(5-phospho-D-ribitylamino)uracil + NADP(+) = 5-amino-6-(5-phospho-D-ribosylamino)uracil + NADPH + H(+) [RHEA:17845]

Sub-pathway: riboflavin from 2-hydroxy-3-oxobutyl phosphate and 5-amino-6-(D-ribitylamino)uracil
Step 1 of 2: 6,7-dimethyl-8-ribityllumazine synthase (EC 2.5.1.78). Genes: ribH (ST1E_0571, M1MAR0)
  (2S)-2-hydroxy-3-oxobutyl phosphate + 5-amino-6-(D-ribitylamino)uracil = 6,7-dimethyl-8-(1-D-ribityl)lumazine + phosphate + 2 H2O + H(+) [RHEA:26152]
